# RNA processing > RNA modification > thiolation > CTU1-URM1 pathway > CTU1-CTU2 tRNA thiouridylase complex > component CTU2

Organism: Davidia involucrata
Source: MapMan bin assignment (PLAZA 5.0)

Genes assigned to this bin (2):
- Dinv12483
- Dinv39604

Identifier: 16.5.5.1.4.2
Parent bin: RNA processing > RNA modification > thiolation > CTU1-URM1 pathway > CTU1-CTU2 tRNA thiouridylase complex
